Cellular respiration > oxidative phosphorylation > cytochrome c oxidase complex > accessory assembly components > component COX17
Triticum aestivum, MapMan bin assignment (PLAZA 5.0)

Identifier: 2.4.5.2.5
Parent bin: Cellular respiration > oxidative phosphorylation > cytochrome c oxidase complex > accessory assembly components

Genes assigned to this bin (8):
- LOC123131179 (cytochrome c oxidase copper chaperone 2)
- TraesCS6B03G1099000
- LOC123145896 (cytochrome c oxidase copper chaperone 2-like)
- TraesCS6D03G0785100
- LOC123103862 (uncharacterized LOC123103862)
- TraesCS5D03G0539100
- TraesCS6A03G0915100
- LOC123112090 (uncharacterized LOC123112090)
